Pathway: Protein export - Salmonella sp. SSDFZ69
KEGG pathway salz03060
Organism: Salmonella sp. SSDFZ69 (Prokaryotes > Bacteria > Enterobacteria > Salmonella)
Genes are placed on KEGG's reference pathway by orthology. The organism may not use every step.
Class: Genetic Information Processing > Folding, sorting and degradation

Genes
secY (EOS98_02175): preprotein translocase subunit SecY [K03076]
secE (EOS98_21595): preprotein translocase subunit SecE [K03073]
secG (EOS98_02820): preprotein translocase subunit SecG [K03075]
secD (EOS98_17070): protein translocase subunit SecD [K03072]
secF (EOS98_17065): protein translocase subunit SecF [K03074]
yajC (EOS98_17075): preprotein translocase subunit YajC [K03210]
yidC (EOS98_23125): membrane protein insertase YidC [K03217]
secA (EOS98_18550): preprotein translocase subunit SecA [K03070; EC 7.4.2.8]
secB (EOS98_00730): protein-export chaperone SecB [K03071]
secM (EOS98_18555): secA regulator SecM [K13301]
EOS98_05805: signal recognition particle protein [K03106; EC 3.6.5.4]
ffs (EOS98_16765): signal recognition particle sRNA small type [K01983]
ftsY (EOS98_01450): signal recognition particle-docking protein FtsY [K03110]
tatA (EOS98_22460): Sec-independent protein translocase subunit TatA [K03116]
tatB (EOS98_22455): Sec-independent protein translocase subunit TatB [K03117]
tatC (EOS98_22450): Sec-independent protein translocase subunit TatC [K03118]
tatE (EOS98_15960): twin-arginine translocase subunit TatE [K03425]
EOS98_06035: signal peptidase I [K03100; EC 3.4.21.89]
EOS98_19005: lipoprotein signal peptidase [K03101; EC 3.4.23.36]
